One subsystem of EMBL GEMs Oceanospirillum multiglobuliferum ATCC 33336, a genome-scale metabolic model of Oceanospirillum multiglobuliferum ATCC 33336: 9 reactions and 8 genes.
The model file names no subsystems; reactions are grouped by the subsystem or pathway that their identifiers have in BiGG, VMH, KEGG or MetaCyc, so a group may be only a fragment of its pathway.

- Glycolaldehyde + H2O + NAD+ => Glycolate + 2 H+ + NADH in the cytosol. Glycolaldehyde dehydrogenase (EC 1.2.1.21), encoded by WP_078745637.1.
- ATP + 2 Amino 4 hydroxy 6 hydroxymethyl 7 8 dihydropteridine => AMP + H+ + 2 Amino 4 hydroxy 6 hydroxymethyl 7 8 dihydropteridine diphosphate in the cytosol. 2-amino-4-hydroxy-6-hydroxymethyldihydropteridine diphosphokinase, encoded by WP_078745891.1.
- 4-Aminobenzoate + 2 Amino 4 hydroxy 6 hydroxymethyl 7 8 dihydropteridine diphosphate => Dihydropteroate + Diphosphate in the cytosol. Dihydropteroate synthase (EC 2.5.1.15), encoded by WP_078745906.1.
- 5,10-Methylenetetrahydrofolate + NADP+ <=> 5,10-Methenyltetrahydrofolate + NADPH in the cytosol. Methylenetetrahydrofolate dehydrogenase (NADP) (EC 1.5.1.5), encoded by WP_078745780.1.
- H2O + 5,10-Methenyltetrahydrofolate <=> 10-Formyltetrahydrofolate + H+ in the cytosol. Methenyltetrahydrofolate cyclohydrolase (EC 3.5.4.9), encoded by WP_078745780.1.
- 10-Formyltetrahydrofolate + H2O => Formate + H+ + 5,6,7,8-Tetrahydrofolate in the cytosol. Formyltetrahydrofolate deformylase (EC 3.5.1.10), encoded by WP_078745290.1.
- H2O + 5,10-Methenyltetrahydrofolate => 5-Formyltetrahydrofolate + H+ in the cytosol. Tetrahydrofolate aminomethyltransferase (EC 2.1.2.10), encoded by WP_078746269.1.
- 5-Formyltetrahydrofolate + H+ => H2O + 5,10-Methenyltetrahydrofolate in the cytosol. Aminomethyltransferase (EC 2.1.2.10), encoded by WP_078746476.1.
- 2 H+ + 5,10-Methylenetetrahydrofolate + NADPH => 5-Methyltetrahydrofolate + NADP+ in the cytosol. 5 10 methylenetetrahydrofolatereductase  NADPH (EC 1.5.1.20), encoded by WP_078746016.1.

Genes: WP_078745906.1, WP_078746476.1, WP_078745290.1, WP_078745637.1, WP_078745891.1, WP_078745780.1, WP_078746016.1, WP_078746269.1

Subsystem: Folate Metabolism